A KEGG organism pathway
Organism: Leptolinea sp. HRD-7 (Prokaryotes > Bacteria > Chloroflexota > Leptolinea)
The steps and any description are KEGG's general ones. This genome's genes are matched to them by orthology.

## Interactions and regulation (reference wiring, genes placed by orthology)
* Key: -> activation, -| inhibition, => induced expression, =| repressed expression, --- binding, -+- dissociation, ..> indirect effect, -/- lost interaction, ... state change.
* Orthophosphate is linked to the complex of pstB_1/pstB_2 + hrd7_06490 [pstA]/hrd7_22250 [pstA] + pstC/hrd7_22240 [pstC] + pstS/hrd7_06470 [pstS] (relation type not given)
* Tungstate is linked to the complex of hrd7_20170 [tupC] + hrd7_20180 [tupB] + hrd7_20190 [tupA] (relation type not given)
* Orthophosphoric monoester is linked to the complex of phnC + hrd7_27240 [phnE] + hrd7_27260 [phnD] (relation type not given)
* Lipopolysaccharide is linked to the complex of hrd7_00820 [wzt] + hrd7_00830 [wzm] (relation type not given)
* Alkanesulfonate is linked to hrd7_15500 [ssuB] (relation type not given)
* Hemine is linked to hrd7_23510 [hrtA] (relation type not given)
* Spermidine/Putrescine is linked to hrd7_02870 [potA] (relation type not given)
* Thiamine is linked to the complex of hrd7_02880 [thiP] + hrd7_02890 [thiB] (relation type not given)
* Maltose/Maltodextrin is linked to hrd7_31610 [msmX] (relation type not given)
* Galactose oligosaccharide/Cyclomaltodextrin/Maltodextrin is linked to hrd7_31610 [msmX] (relation type not given)
* L-Valine/L-Leucine/L-Isoleucine is linked to the complex of hrd7_06720 [livF]/hrd7_09600 [livF]/hrd7_21250 [livF] + hrd7_06730 [livG]/hrd7_09610 [livG]/hrd7_21240 [livG] + hrd7_09630 [livH]/hrd7_21220 [livH] (relation type not given)
* Melibiose/Raffinose/Isomaltotriose is linked to the complex of hrd7_31610 [msmX] + hrd7_06410 [msmG] + hrd7_06400 [msmF] + hrd7_06390 [msmE] (relation type not given)
* Mannitol/D-Sorbitol is linked to hrd7_31610 [msmX] (relation type not given)
* Sucrose/Maltose/alpha,alpha-Trehalose is linked to the complex of hrd7_33970 [aglE] + hrd7_31610 [msmX] + hrd7_33950 [aglG] + hrd7_33960 [aglF] (relation type not given)
* Oligopeptide is linked to the complex of hrd7_16590 [oppF] + hrd7_16580 [oppD] (relation type not given)
* Dipeptide/Heme/5-Aminolevulinate is linked to hrd7_27990 [dppC] (relation type not given)
* Cellobiose is linked to hrd7_31610 [msmX] (relation type not given)
* alpha-1,5-L-Arabinobiose/alpha-1,5-L-Arabinotriose/alpha-1,5-L-Arabinotetraose is linked to hrd7_31610 [msmX] (relation type not given)
* Chitobiose is linked to hrd7_31610 [msmX] (relation type not given)
* Manganese is linked to hrd7_26130 [mntA] (relation type not given)
* D-Glucose/D-Mannose is linked to hrd7_31610 [msmX] (relation type not given)
* Adenosine/Inosine/Uridine is linked to the complex of hrd7_17460 [bmpA]/hrd7_24780 [bmpA]/hrd7_25960 [bmpA] + hrd7_24760 [nupC]/hrd7_25990 [nupC]/hrd7_17470 [nupC] + hrd7_24750 [nupA]/hrd7_25970 [nupA]/hrd7_17450 [nupA] + hrd7_24770 [nupB]/hrd7_25980 [nupB]/hrd7_17480 [nupB] (relation type not given)
* D-Xylose is linked to the complex of xylG + hrd7_05950 [xylH] (relation type not given)
* AI-2/D-Ribose/D-Xylose is linked to the complex of rbsA2/rbsA/hrd7_28350 [rbsA] + rbsC + rbsB (relation type not given)
* D-Galactofuranose is linked to the complex of hrd7_34120 [ytfQ] + hrd7_34110 [ytfR] + hrd7_34090 [ytfT]/hrd7_34100 [ytfT] (relation type not given)
* Cobalt ion is linked to the complex of hrd7_30720 [cbiM] + hrd7_30710 [cbiO] (relation type not given)
* Nickel is linked to the complex of hrd7_30720 [cbiM] + hrd7_30710 [cbiO] (relation type not given)
* D-Fructose is linked to hrd7_19290 [frcC] (relation type not given)
* Biotin is linked to hrd7_11480 [ecfA2] (relation type not given)

## Genes
* hrd7_20190: hypothetical protein [K05772]
* hrd7_20180: ABC transporter permease [K05773]
* hrd7_20170: ABC transporter [K06857; EC 7.3.2.6]
* hrd7_15500: ABC transporter ATP-binding protein [K15555; EC 7.6.2.14]
* hrd7_02890: ABC transporter substrate-binding protein [K02064]
* hrd7_02880: iron ABC transporter permease [K02063]
* hrd7_02870: hypothetical protein [K11072; EC 7.6.2.11]
* hrd7_31610: glycerol-3-phosphate ABC transporter ATP-binding protein [K10112; EC 7.5.2.-]
* hrd7_06390: ABC transporter substrate-binding protein [K10117]
* hrd7_06400: sugar ABC transporter permease [K10118]
* hrd7_06410: sugar ABC transporter permease [K10119]
* hrd7_33970: ABC transporter substrate-binding protein [K10232]
* hrd7_33960: ABC transporter [K10233]
* hrd7_33950: hypothetical protein [K10234]
* hrd7_34250: sugar ABC transporter substrate-binding protein [K10546]
* chvE (hrd7_03670): multiple sugar-binding periplasmic receptor ChvE [K10546]
* hrd7_34230: ABC transporter permease [K10547]
* gguB (hrd7_03650): ABC transporter permease [K10547]
* hrd7_34240: xylose ABC transporter ATP-binding protein [K10548; EC 7.5.2.-]
* hrd7_03660: xylose ABC transporter ATP-binding protein [K10548; EC 7.5.2.-]
* hrd7_17460: hypothetical protein [K07335]
* hrd7_24780: hypothetical protein [K07335]
* hrd7_25960: hypothetical protein [K07335]
* hrd7_24770: ABC transporter permease [K23535]
* hrd7_25980: ABC transporter permease [K23535]
* hrd7_17480: ABC transporter permease [K23535]
* hrd7_24760: hypothetical protein [K23536]
* hrd7_25990: ABC transporter permease [K23536]
* hrd7_17470: ABC transporter permease [K23536]
* hrd7_24750: ABC transporter [K23537]
* hrd7_25970: ABC transporter [K23537]
* hrd7_17450: ABC transporter [K23537]
* rbsB (hrd7_28330): LacI family transcriptional regulator [K10439]
* rbsC (hrd7_28340): sugar ABC transporter permease [K10440]
* hrd7_28350: putative ribose/galactose/methyl galactoside import ATP-binding protein 1 [K10441; EC 7.5.2.7]
* rbsA2 (hrd7_06330): ribose import ATP-binding protein RbsA 2 [K10441; EC 7.5.2.7]
* rbsA (hrd7_19300): ribose import ATP-binding protein RbsA [K10441; EC 7.5.2.7]
* hrd7_34120: LacI family transcriptional regulator [K23508]
* hrd7_34090: sugar ABC transporter permease YjfF [K23509]
* hrd7_34100: sugar ABC transporter permease [K23509]
* hrd7_34110: ABC transporter ATP-binding protein [K10820; EC 7.5.2.9]
* hrd7_05950: xylose ABC transporter permease [K10544]
* xylG (hrd7_05940): xylose import ATP-binding protein XylG [K10545; EC 7.5.2.10]
* hrd7_19290: ABC transporter permease [K10553]
* hrd7_06470: phosphate ABC transporter substrate-binding protein [K02040]
* pstS (hrd7_22230): phosphate ABC transporter substrate-binding protein [K02040]
* pstC (hrd7_06480): phosphate ABC transporter permease subunit PstC [K02037]
* hrd7_22240: phosphate transport system permease protein [K02037]
* hrd7_06490: phosphate transport system permease protein PstA [K02038]
* hrd7_22250: hypothetical protein [K02038]
* pstB_1 (hrd7_06500): phosphate import ATP-binding protein PstB [K02036; EC 7.3.2.1]
* pstB_2 (hrd7_22260): phosphate import ATP-binding protein PstB [K02036; EC 7.3.2.1]
* hrd7_27260: phosphate/phosphite/phosphonate ABC transporter substrate-binding protein [K02044]
* hrd7_27240: hypothetical protein [K02042]
* phnC (hrd7_27250): phosphonate ABC transporter ATP-binding protein [K02041; EC 7.3.2.2]
* hrd7_09630: branched-chain amino acid ABC transporter permease [K01997]
* hrd7_21220: branched-chain amino acid ABC transporter permease [K01997]
* hrd7_06730: ABC transporter ATP-binding protein [K01995]
* hrd7_09610: ABC transporter ATP-binding protein [K01995]
* hrd7_21240: ABC transporter ATP-binding protein [K01995]
* hrd7_06720: ABC transporter ATP-binding protein [K01996]
* hrd7_09600: ABC transporter ATP-binding protein [K01996]
* hrd7_21250: ABC transporter ATP-binding protein [K01996]
* hrd7_16580: ABC transporter ATP-binding protein [K15583]
* hrd7_16590: ABC transporter ATP-binding protein [K10823]
* hrd7_27990: diguanylate cyclase [K12370]
* hrd7_26130: manganese ABC transporter ATP-binding protein [K11603; EC 7.2.2.5]
* hrd7_30720: cobalamin biosynthesis protein CbiM [K02007]
* hrd7_30710: cobalt ABC transporter ATP-binding protein [K02006]
* hrd7_11480: hypothetical protein [K16787; EC 7.-.-.-]
* hrd7_00830: transport permease protein [K09690]
* hrd7_00820: ABC transporter [K09691; EC 7.5.2.14]
* hrd7_23510: ABC transporter ATP-binding protein [K09814; EC 7.6.2.-]
* mrsF (hrd7_13540): ABC transporter ATP-binding protein [K20459]
* hrd7_05660: ABC transporter [K18887]
* hrd7_05650: ABC transporter [K18888]
* hrd7_21690: thiol reductant ABC exporter subunit CydC [K16012]
* cydD (hrd7_21700): thiol reductant ABC exporter subunit CydD [K16013]

Name of this pathway: ABC transporters - Leptolinea sp. HRD-7
KEGG pathway lek02010
Class: Environmental Information Processing > Membrane transport

The ATP-binding cassette (ABC) transporters form one of the largest known protein families, and are widespread in bacteria, archaea, and eukaryotes. They couple ATP hydrolysis to active transport of a wide variety of substrates such as ions, sugars, lipids, sterols, peptides, proteins, and drugs. The structure of a prokaryotic ABC transporter usually consists of three components; typically two integral membrane proteins each having six transmembrane segments, two peripheral proteins that bind and hydrolyze ATP, and a periplasmic (or lipoprotein) substrate-binding protein. Many of the genes for the three components form operons as in fact observed in many bacterial and archaeal genomes. On the other hand, in a typical eukaryotic ABC transporter, the membrane spanning protein and the ATP-binding protein are fused, forming a multi-domain protein with the membrane-spanning domain (MSD) and the nucleotide-binding domain (NBD).
